# Virion - Lassa virus and SFTS virus - Haliotis rufescens (red abalone)
KEGG pathway hrf03273
Organism: Haliotis rufescens (red abalone) (Eukaryotes > Animals > other Protostomes > Mollusks)
Projected from a reference pathway through KEGG orthologs, so not all of it need apply to this organism.
Class: Genetic Information Processing > Information processing in viruses

[Genes]
- 124119459: dystroglycan 1 [K06265]
- 124110388: lysosome-associated membrane glycoprotein 2-like [K06528]
- 124136844: C-type lectin BfL-1-like [K06563]
- 124140817: uncharacterized protein LOC124140817 [K06563]
- 124148939: CD209 antigen-like [K06563]
- 124132763: myosin heavy chain, non-muscle-like isoform X1 [K10352]
- 124128782: protocadherin-11 X-linked-like [K16498]
- 124132663: protocadherin-11 X-linked-like isoform X1 [K16498]
- 124134495: protocadherin-7-like [K16498]
- 124139822: protocadherin-11 X-linked-like [K16498]
